Alanine, aspartate and glutamate metabolism in Halothece sp. PCC 7418
Subsystem of KBase model GCF_000317635.1, a genome-scale metabolic model of Halothece sp. PCC 7418. It holds 12 reactions and 19 genes.
The model file names no subsystems; reactions are grouped by the subsystem or pathway that their identifiers have in BiGG, VMH, KEGG or MetaCyc, so a group may be only a fragment of its pathway.

1. L-Aspartic acid:oxygen oxidoreductase (deaminating), EC 1.4.3.16, 1.4.3.2
   H2O + O2 + L-Aspartate → NH3 + H2O2 + Oxaloacetate  (cytosol)
   Genes: PCC7418_RS05635

2. L-Aspartate:2-oxoglutarate aminotransferase, EC 2.6.1.1
   2-Oxoglutarate + L-Aspartate ⇌ L-Glutamate + Oxaloacetate  (cytosol)
   Genes: PCC7418_RS06060 and PCC7418_RS08620 and PCC7418_RS15665

3. L-glutamine:D-fructose-6-phosphate isomerase (deaminating), EC 2.6.1.16
   L-Glutamine + D-fructose-6-phosphate ⇌ L-Glutamate + D-Glucosamine phosphate  (cytosol)
   Genes: PCC7418_RS08275

4. L-Glutamate:ammonia ligase (ADP-forming), EC 6.3.1.2
   ATP + NH3 + L-Glutamate → ADP + Phosphate + L-Glutamine + H+  (cytosol)
   Genes: PCC7418_RS02025 or PCC7418_RS12280

5. L-aspartate:L-glutamine amido-ligase (AMP-forming), EC 6.3.5.4
   H2O + ATP + L-Aspartate + L-Glutamine → PPi + AMP + L-Glutamate + 2 H+ + L-Asparagine  (cytosol)
   Genes: PCC7418_RS00500 and PCC7418_RS00535

6. L-Glutamate:NADP+ oxidoreductase (deaminating), EC 1.4.1.3, 1.4.1.4
   H2O + NADP + L-Glutamate ⇌ NADPH + NH3 + 2-Oxoglutarate + H+  (cytosol)
   Genes: PCC7418_RS11010

7. L-Glutamate:NADP+ oxidoreductase (transaminating), EC 1.4.1.13
   NADP + 2 L-Glutamate ⇌ NADPH + 2-Oxoglutarate + L-Glutamine + H+  (cytosol)
   Genes: PCC7418_RS06270 and PCC7418_RS06265

8. L-Glutamine amidohydrolase, EC 3.5.1.2, 3.5.1.38, 6.3.5.4
   H2O + L-Glutamine → NH3 + L-Glutamate  (cytosol)
   Genes: (PCC7418_RS16735 and PCC7418_RS14965) or PCC7418_RS17525

9. Succinate-semialdehyde:NAD+ oxidoreductase, EC 1.2.1.16, 1.2.1.24
   H2O + NAD + 4-Oxobutanoate → NADH + Succinate + 2 H+  (cytosol)
   Genes: PCC7418_RS13360

10. L-Alanine:NAD+ oxidoreductase (deaminating), EC 1.4.1.1
   H2O + NAD + L-Alanine ⇌ NADH + NH3 + Pyruvate + H+  (cytosol)
   Genes: PCC7418_RS05265

11. L-Citrulline:L-aspartate ligase (AMP-forming), EC 6.3.4.5
   ATP + L-Aspartate + Citrulline ⇌ PPi + AMP + 2 H+ + L-Argininosuccinate  (cytosol)
   Genes: PCC7418_RS13005

12. 2-(Nomega-L-arginino)succinate arginine-lyase (fumarate-forming), EC 4.3.2.1
   L-Argininosuccinate ⇌ L-Arginine + Fumarate  (cytosol)
   Genes: PCC7418_RS13330

Genes: PCC7418_RS05635, PCC7418_RS00500, PCC7418_RS00535, PCC7418_RS13330, PCC7418_RS08275, PCC7418_RS13360, PCC7418_RS02025, PCC7418_RS12280, PCC7418_RS16735, PCC7418_RS14965, PCC7418_RS17525, PCC7418_RS11010, PCC7418_RS05265, PCC7418_RS06060, PCC7418_RS08620, PCC7418_RS15665, PCC7418_RS13005, PCC7418_RS06270, PCC7418_RS06265